A KEGG organism pathway
Organism: Pseudogemmobacter blasticus (Prokaryotes > Bacteria > Alphaproteobacteria > Pseudogemmobacter)
Derived from the reference map by orthology, which does not show that the pathway is active here.

[Reactions]
UDP-glucose <=> UDP-glucuronate. UDP-glucose + H2O + 2 NAD+ <=> UDP-glucuronate + 2 NADH + 2 H+ (R00286, EC 1.1.1.22). Catalysed by UDPglucose 6-dehydrogenase: B6K69_14390.
D-Xylulose <=> D-Xylulose 5-phosphate. ATP + D-Xylulose <=> ADP + D-Xylulose 5-phosphate (R01639, EC 2.7.1.17). Catalysed by xylulokinase: B6K69_09595.
D-Glucose 1-phosphate => UDP-glucose. UTP + D-Glucose 1-phosphate <=> Diphosphate + UDP-glucose (R00289, EC 2.7.7.9). Catalysed by UTP--glucose-1-phosphate uridylyltransferase: B6K69_11000.
D-Fructuronate <=> D-Mannonate. D-Mannonate + NAD+ <=> D-Fructuronate + NADH + H+ (R02454, EC 1.1.1.57). Catalysed by fructuronate reductase: B6K69_17740.
D-Mannonate <=> 2-Dehydro-3-deoxy-D-gluconate. D-Mannonate <=> 2-Dehydro-3-deoxy-D-gluconate + H2O (R05606, EC 4.2.1.8). Catalysed by mannonate dehydratase: B6K69_17745.
2,5-Dioxopentanoate => 2-Oxoglutarate. 2,5-Dioxopentanoate + NADP+ + H2O <=> 2-Oxoglutarate + NADPH + H+ (R00264, EC 1.2.1.26). Catalysed by 2,5-dioxopentanoate dehydrogenase: B6K69_06875, B6K69_11090.
D-Xylose <=> D-Xylulose (R01432, EC 5.3.1.5). Catalysed by xylose isomerase: B6K69_09590.
D-Xylulose <=> D-Lyxose (R01898, EC 5.3.1.15). Catalysed by D-lyxose ketol-isomerase: B6K69_02970.
D-Ribulose 5-phosphate <=> D-Xylulose 5-phosphate (R01529, EC 5.1.3.1). Catalysed by ribulose-phosphate 3-epimerase: B6K69_09490.
D-Ribulose 1-phosphate <=> Glycerone phosphate + Glycolaldehyde (R12696, EC 4.1.2.17). Catalysed by L-fuculose-phosphate aldolase: B6K69_11640.

This pathway is Pentose and glucuronate interconversions - Pseudogemmobacter blasticus.
KEGG pathway rbl00040
Class: Metabolism > Carbohydrate metabolism
